A KEGG organism pathway
Organism: Rothia mucilaginosa (Prokaryotes > Bacteria > Actinomycetota > Rothia)
Projected from a reference pathway through KEGG orthologs, so not all of it need apply to this organism.

[Reaction sequence 1 (genes listed for only part of it)]
1. Pyruvate => (R)-2-Methylmalate. Reaction R07399. No gene is listed for this step.
2. (R)-2-Methylmalate <=> 2-Methylmaleate. (R)-2-Methylmalate <=> 2-Methylmaleate + H2O (R03896, EC 4.2.1.35). Catalysed by 3-isopropylmalate/(R)-2-methylmalate dehydratase large subunit: RMDY18_08050; 3-isopropylmalate/(R)-2-methylmalate dehydratase small subunit: RMDY18_08080.
3. 2-Methylmaleate <=> D-erythro-3-Methylmalate. 2-Methylmaleate + H2O <=> D-erythro-3-Methylmalate (R03898, EC 4.2.1.35). Catalysed by 3-isopropylmalate/(R)-2-methylmalate dehydratase large subunit: RMDY18_08050; 3-isopropylmalate/(R)-2-methylmalate dehydratase small subunit: RMDY18_08080.
4. D-erythro-3-Methylmalate <=> 2-Oxobutanoate. 2-Oxobutanoate + CO2 + NADH + H+ <=> D-erythro-3-Methylmalate + NAD+ (R00994, EC 1.1.1.85). Catalysed by 3-isopropylmalate dehydrogenase: RMDY18_07660.

[Further reactions]
- Pyruvate => (S)-2-Acetolactate. (S)-2-Acetolactate + CO2 <=> 2 Pyruvate (R00226, EC 2.2.1.6). Catalysed by acetolactate synthase I/II/III large subunit: RMDY18_07490; acetolactate synthase I/III small subunit: RMDY18_07510.
- (S)-2-Acetolactate => (R)-Acetoin. (S)-2-Acetolactate <=> (R)-Acetoin + CO2 (R02948, EC 4.1.1.5). Catalysed by acetolactate decarboxylase: RMDY18_07200.
- Itaconate <=> Itaconyl-CoA. ATP + Itaconate + CoA <=> ADP + Orthophosphate + Itaconyl-CoA (R02404, EC 6.2.1.5). Catalysed by succinyl-CoA synthetase alpha subunit: RMDY18_02710; succinyl-CoA synthetase beta subunit: RMDY18_02690.

[Compounds on the reference map, across all species]
Pyruvate; Acetyl-CoA; L-Glutamate; 2-Oxoglutarate; Acetate; Glyoxylate; Propanoyl-CoA; 2-Oxobutanoate; cis-Aconitate; Itaconate; Itaconyl-CoA; 4-Methylene-L-glutamate; (R)-Acetoin; (3S)-Citramalyl-CoA; 4-Methylene-L-glutamine; Mesaconate; 2-Methylmaleate; trans-Aconitate; (R)-2-Methylmalate; (S)-2-Methylmalate; 2-Hydroxyglutarate; Propanoyl phosphate; L-threo-3-Methylaspartate; (S)-2-Acetolactate; L-erythro-3-Methylmalyl-CoA; 2-Methylfumaryl-CoA; L-threo-3-Methylmalate; Methyloxaloacetate; D-threo-3-Methylmalate; D-erythro-3-Methylmalate; Parapyruvate; 4-Hydroxy-4-methylglutamate; 4-Methylene-2-oxoglutarate; 4-Methyl-L-glutamate; 2-Hydroxyparaconate

This pathway is C5-Branched dibasic acid metabolism - Rothia mucilaginosa.
KEGG pathway rmu00660
Class: Metabolism > Carbohydrate metabolism

[Related pathways]
- Glycolysis / Gluconeogenesis; Citrate cycle (TCA cycle); Alanine, aspartate and glutamate metabolism; Valine, leucine and isoleucine biosynthesis; Pyruvate metabolism; Propanoate metabolism; Nicotinate and nicotinamide metabolism
